A KEGG organism pathway
Organism: Flavobacterium cyclinae (Prokaryotes > Bacteria > Bacteroidota > Flavobacterium)
Derived from the reference map by orthology, which does not show that the pathway is active here.

[Reactions]
- Homogentisate => 4-Maleylacetoacetate. Homogentisate + Oxygen <=> 4-Maleylacetoacetate (R02519, EC 1.13.11.5). Catalysed by homogentisate 1,2-dioxygenase: LOS86_13330.
- 4-Fumarylacetoacetate => Fumarate + Acetoacetate. Acetoacetate + Fumarate <=> 4-Fumarylacetoacetate + H2O (R01364, EC 3.7.1.2). Catalysed by fumarylacetoacetase: fahA (LOS86_09395).
- Phenylacetonitrile => Phenylacetic acid. Phenylacetonitrile + 2 H2O <=> Phenylacetic acid + Ammonia (R07855, EC 3.5.5.1). Catalysed by nitrilase: LOS86_07890.

This pathway is Styrene degradation - Flavobacterium cyclinae.
KEGG pathway fcc00643
Class: Metabolism > Xenobiotics biodegradation and metabolism
